Organism: Glycine max
Source: MapMan bin assignment (MapMan store resource 533)

Genes assigned to this bin (2):
- LOC100785931 (KIN17-like protein)
- LOC100784271 (KIN17-like protein)

MapMan bin: Nutrient uptake > transition metal homeostasis > regulation > regulatory protein (KIN17) of copper homeostasis
Identifier: 25.4.2.2
Parent bin: Nutrient uptake > transition metal homeostasis > regulation
